Carbapenem biosynthesis - Lentilactobacillus buchneri subsp. silagei CD034
KEGG pathway lbn00332
Organism: Lentilactobacillus buchneri subsp. silagei CD034 (Prokaryotes > Bacteria > Bacilli > Lentilactobacillus)
Derived from the reference map by orthology, which does not show that the pathway is active here.
Class: Metabolism > Biosynthesis of other secondary metabolites

## Reactions
  L-Glutamate => L-Glutamyl 5-phosphate. ATP + L-Glutamate <=> ADP + L-Glutamyl 5-phosphate (R00239, EC 2.7.2.11). Catalysed by glutamate 5-kinase: proB (LBUCD034_2088).
  L-Glutamyl 5-phosphate => L-Glutamate 5-semialdehyde. L-Glutamate 5-semialdehyde + Orthophosphate + NADP+ <=> L-Glutamyl 5-phosphate + NADPH + H+ (R03313, EC 1.2.1.41). Catalysed by glutamate-5-semialdehyde dehydrogenase: proA (LBUCD034_2089).
